# Ubiquinone and other terpenoid-quinone biosynthesis - Sphingomonas morindae
KEGG pathway smor00130
Organism: Sphingomonas morindae (Prokaryotes > Bacteria > Alphaproteobacteria > Sphingomonas)
Derived from the reference map by orthology, which does not show that the pathway is active here.
Only part of this genome's gene assignments is listed here.
Class: Metabolism > Metabolism of cofactors and vitamins

Ubiquinone biosynthesis, prokaryotes, chorismate (+ polyprenyl-PP) => ubiquinol (module M00117, partly present):
1. Chorismate <=> 4-Hydroxybenzoate. Reaction R01302.
2. 4-Hydroxybenzoate + all-trans-Polyprenyl diphosphate => 4-Hydroxy-3-polyprenylbenzoate. all-trans-Polyprenyl diphosphate + 4-Hydroxybenzoate <=> 4-Hydroxy-3-polyprenylbenzoate + Diphosphate (R05000, EC 2.5.1.39). Catalysed by 4-hydroxybenzoate polyprenyltransferase: ubiA (LHA26_09955).
3. 4-Hydroxy-3-polyprenylbenzoate => 2-Polyprenylphenol. Reaction R04985.
4. 2-Polyprenylphenol => 2-Polyprenyl-6-hydroxyphenol. Reaction R08768.
5. 2-Polyprenyl-6-hydroxyphenol => 2-Polyprenyl-6-methoxyphenol. 2-Polyprenyl-6-hydroxyphenol + S-Adenosyl-L-methionine <=> 2-Polyprenyl-6-methoxyphenol + S-Adenosyl-L-homocysteine (R08769, EC 2.1.1.222). Catalysed by 2-polyprenyl-6-hydroxyphenyl methylase / 3-demethylubiquinone-9 3-methyltransferase: ubiG (LHA26_04880).
6. 2-Polyprenyl-6-methoxyphenol => 2-Methoxy-6-all-trans-polyprenyl-1,4-benzoquinol. 2-Polyprenyl-6-methoxyphenol + Oxygen <=> 2-Methoxy-6-all-trans-polyprenyl-1,4-benzoquinol + H2O (R12658, EC 1.14.13.-). Catalysed by 2-octaprenyl-6-methoxyphenol hydroxylase: LHA26_07610.
7. 2-Methoxy-6-all-trans-polyprenyl-1,4-benzoquinol => 5-Methoxy-2-methyl-3-(all-trans-polyprenyl)benzene-1,4-diol. S-Adenosyl-L-methionine + 2-Methoxy-6-all-trans-polyprenyl-1,4-benzoquinol <=> S-Adenosyl-L-homocysteine + 5-Methoxy-2-methyl-3-(all-trans-polyprenyl)benzene-1,4-diol (R09737, EC 2.1.1.201). Catalysed by demethylmenaquinone methyltransferase / 2-methoxy-6-polyprenyl-1,4-benzoquinol methylase: LHA26_09935.
8. 5-Methoxy-2-methyl-3-(all-trans-polyprenyl)benzene-1,4-diol => 3-Demethylubiquinol. 5-Methoxy-2-methyl-3-(all-trans-polyprenyl)benzene-1,4-diol + Reduced acceptor + Oxygen <=> 3-Demethylubiquinol + Acceptor + H2O (R12067, EC 1.14.99.60). Catalysed by 3-demethoxyubiquinol 3-hydroxylase: LHA26_12140.
9. 3-Demethylubiquinol => Ubiquinol. S-Adenosyl-L-methionine + 3-Demethylubiquinol <=> S-Adenosyl-L-homocysteine + Ubiquinol (R12657, EC 2.1.1.64). Catalysed by 2-polyprenyl-6-hydroxyphenyl methylase / 3-demethylubiquinone-9 3-methyltransferase: ubiG.

Further reactions:
* Demethylmenaquinol => Menaquinol. Demethylmenaquinol + S-Adenosyl-L-methionine <=> Menaquinol + S-Adenosyl-L-homocysteine (R09736, EC 2.1.1.163). Catalysed by demethylmenaquinone methyltransferase / 2-methoxy-6-polyprenyl-1,4-benzoquinol methylase: LHA26_09935.
* Phylloquinone => Phylloquinol. Phylloquinone + NADH + H+ <=> Phylloquinol + NAD+ (R03816, EC 1.6.5.2). Catalysed by NAD(P)H dehydrogenase (quinone): LHA26_03495, LHA26_05480; NAD(P)H dehydrogenase (quinone): wrbA (LHA26_13015); NAD(P)H dehydrogenase (quinone): LHA26_14770.
* Links 2-Polyprenyl-3-methyl-6-methoxy-1,4-benzoquinone and 2-Polyprenyl-3-methyl-5-hydroxy-6-methoxy-1,4-benzoquinone. 2-Polyprenyl-3-methyl-6-methoxy-1,4-benzoquinone + Reduced acceptor + Oxygen <=> 2-Polyprenyl-3-methyl-5-hydroxy-6-methoxy-1,4-benzoquinone + Acceptor + H2O (R08775, EC 1.14.13.-). Catalysed by 3-demethoxyubiquinol 3-hydroxylase: LHA26_12140.
* Menaquinone => Menaquinol. Menaquinone + H+ + NADH <=> Menaquinol + NAD+ (R02964, EC 1.6.5.2). Catalysed by NAD(P)H dehydrogenase (quinone): LHA26_03495, LHA26_05480; NAD(P)H dehydrogenase (quinone): wrbA; NAD(P)H dehydrogenase (quinone): LHA26_14770.
* 3-(4-Hydroxyphenyl)pyruvate => Homogentisate. 3-(4-Hydroxyphenyl)pyruvate + Oxygen <=> Homogentisate + CO2 (R02521, EC 1.13.11.27). Catalysed by 4-hydroxyphenylpyruvate dioxygenase: hppD (LHA26_10335).
* 2-Polyprenyl-6-methoxyphenol + Oxygen <=> 2-Polyprenyl-6-methoxy-1,4-benzoquinone + H2O (R08773, EC 1.14.13.-). Catalysed by 2-octaprenyl-6-methoxyphenol hydroxylase: LHA26_07610.
* 2-Polyprenyl-6-methoxy-1,4-benzoquinone + S-Adenosyl-L-methionine <=> 2-Polyprenyl-3-methyl-6-methoxy-1,4-benzoquinone + S-Adenosyl-L-homocysteine (R08774). Catalysed by demethylmenaquinone methyltransferase / 2-methoxy-6-polyprenyl-1,4-benzoquinol methylase: LHA26_09935.
